Purine salvage in Allosaccharopolyspora coralli E2A

Genome GCF_009664835.1 (Actinomycetota); 3 of 5 orthologous groups present.

- XapA, Purine nucleoside phosphorylase (COG0005; EC 2.4.2.1): GIY23_RS19245 (WP_154077942.1, 271 aa)
  (1) a purine D-ribonucleoside + phosphate = a purine nucleobase + alpha-D-ribose 1-phosphate. (2) a purine 2'-deoxy-D-ribonucleoside + phosphate = a purine nucleobase + 2-deoxy-alpha-D-ribose 1-phosphate
- Apt, Adenine/guanine phosphoribosyltransferases (COG0503; EC 2.4.2.7): GIY23_RS08995 (WP_154076229.1, 182 aa)
  AMP + diphosphate = 5-phospho-alpha-D-ribose 1-diphosphate + adenine
- HptA, Hypoxanthine-guanine phosphoribosyltransferase (COG0634; EC 2.4.2.8): GIY23_RS01595 (WP_154075028.1, 185 aa)
  IMP + diphosphate = hypoxanthine + 5-phospho-alpha-D-ribose 1-diphosphate
Not found in this genome: DeoD (COG0813), Hpt1 (COG2236)
